# Fructose and mannose metabolism - Agarivorans sp. OAG1
KEGG pathway agar00051
Organism: Agarivorans sp. OAG1 (Prokaryotes > Bacteria > other Gammaproteobacteria > Agarivorans)
The steps and any description are KEGG's general ones. This genome's genes are matched to them by orthology.
Class: Metabolism > Carbohydrate metabolism

Reactions
- D-Fructose => D-Fructose 6-phosphate. ATP + D-Fructose <=> ADP + D-Fructose 6-phosphate (R00760, EC 2.7.1.4). Catalysed by fructokinase: scrK (OAG1_06830).
- D-Fructose 6-phosphate => D-Fructose 1,6-bisphosphate. ATP + D-Fructose 6-phosphate <=> ADP + D-Fructose 1,6-bisphosphate (R00756, EC 2.7.1.11). Catalysed by 6-phosphofructokinase 1: pfkA (OAG1_18230).
- D-Fructose 1,6-bisphosphate => D-Fructose 6-phosphate. D-Fructose 1,6-bisphosphate + H2O <=> D-Fructose 6-phosphate + Orthophosphate (R00762, EC 3.1.3.11). Catalysed by fructose-1,6-bisphosphatase II: glpX (OAG1_37100); fructose-1,6-bisphosphatase I: fbp (OAG1_18610).
- D-Fructose 1,6-bisphosphate <=> D-Glyceraldehyde 3-phosphate. D-Fructose 1,6-bisphosphate <=> Glycerone phosphate + D-Glyceraldehyde 3-phosphate (R01068, EC 4.1.2.13). Catalysed by fructose-bisphosphate aldolase, class II: fbaA (OAG1_34400).
- D-Glyceraldehyde 3-phosphate <=> Glycerone phosphate (R01015, EC 5.3.1.1). Catalysed by triosephosphate isomerase (TIM): tpiA-1 (OAG1_21280).
- D-Fructose 1-phosphate <=> Glycerone phosphate + D-Glyceraldehyde (R02568, EC 4.1.2.13). Catalysed by fructose-bisphosphate aldolase, class II: fbaA.
- D-Fructose 1-phosphate => D-Fructose 1,6-bisphosphate. ATP + D-Fructose 1-phosphate <=> ADP + D-Fructose 1,6-bisphosphate (R13203, EC 2.7.1.56). Catalysed by 1-phosphofructokinase: fruB (OAG1_19990).
- D-Fructose => D-Fructose 1-phosphate. Protein N(pi)-phospho-L-histidine + D-Fructose <=> Protein histidine + D-Fructose 1-phosphate (R03232, EC 2.7.1.202). Catalysed by fructose PTS system EIIA component: OAG1_19950.
- 1,4-beta-D-Mannan => D-Mannose. 1,4-beta-D-Mannan + (n-1) H2O <=> n D-Mannose (R01332, EC 3.2.1.78). Catalysed by mannan endo-1,4-beta-mannosidase: OAG1_32150.
- 2-(alpha-D-Mannosyl)-3-phosphoglycerate => 2-O-(alpha-D-Mannosyl)-D-glycerate. 2-(alpha-D-Mannosyl)-3-phosphoglycerate + H2O <=> 2-O-(alpha-D-Mannosyl)-D-glycerate + Orthophosphate (R05790, EC 3.1.3.70). Catalysed by mannosyl-3-phosphoglycerate phosphatase: OAG1_14520.
- alpha-D-Glucose <=> D-Fructose (R00878, EC 5.3.1.5). Catalysed by xylose isomerase: xylA (OAG1_38910).
- Mannitol => D-Mannitol 1-phosphate. Protein N(pi)-phospho-L-histidine + Mannitol <=> Protein histidine + D-Mannitol 1-phosphate (R02704, EC 2.7.1.197). Catalysed by mannitol PTS system EIICBA or EIICB component: OAG1_19960.
